Phosphatidylinositol signaling pathway in Lonchura striata

Class: Signal transduction. Proteins placed by automatic annotation (unreviewed entries).

Member. Genes: INPP4A (RLOC_00015268, A0A218V433)
  1D-myo-inositol 1,3,4-trisphosphate + H2O = 1D-myo-inositol 1,3-bisphosphate + phosphate [RHEA:43392]
  1D-myo-inositol 3,4-bisphosphate + H2O = 1D-myo-inositol 3-phosphate + phosphate [RHEA:43388]
